Organism: Fusarium tjaetaba. Proteins placed by automatic annotation (unreviewed entries).

Sub-pathway: S-adenosyl-L-methionine from L-methionine
Step 1 of 1: methionine adenosyltransferase (EC 2.5.1.6). Genes: FTJAE_5366 (A0A8H5RSH1)
  L-methionine + ATP + H2O = S-adenosyl-L-methionine + phosphate + diphosphate [RHEA:21080]

Not placed at a step:
Other members. Genes: FTJAE_4731 (A0A8H5RRS9)

Pathway: S-adenosyl-L-methionine biosynthesis (amino-acid biosynthesis) in Fusarium tjaetaba.
